NAD(+) biosynthesis in Clostridium cylindrosporum DSM 605

Class: Cofactor biosynthesis. Proteins placed by automatic annotation (unreviewed entries).

Sub-pathway: iminoaspartate from L-aspartate (oxidase route)
Step 1 of 1: L-aspartate oxidase (EC 1.4.3.16). Genes: nadB (CLCY_1c01470, A0A0J8D9E4)
  L-aspartate + O2 = iminosuccinate + H2O2 [RHEA:25876]

Sub-pathway: nicotinate D-ribonucleotide from nicotinate
Step 1 of 1: nicotinate phosphoribosyltransferase (EC 6.3.4.21). Genes: pncB (CLCY_7c01470, A0A0J8DAN6)
  5-phospho-alpha-D-ribose 1-diphosphate + nicotinate + ATP + H2O = nicotinate beta-D-ribonucleotide + ADP + phosphate + diphosphate [RHEA:36163]

Sub-pathway: quinolinate from iminoaspartate
Step 1 of 1: quinolinate synthase (EC 2.5.1.72). Genes: nadA (CLCY_1c01480, A0A0J8D9A5)
  iminosuccinate + dihydroxyacetone phosphate = quinolinate + phosphate + 2 H2O + H(+) [RHEA:25888]

Sub-pathway: nicotinate D-ribonucleotide from quinolinate
Step 1 of 1: nicotinate-nucleotide diphosphorylase (carboxylating) (EC 2.4.2.19). Genes: nadC (CLCY_1c01460, A0A0J8D519)
  nicotinate beta-D-ribonucleotide + CO2 + diphosphate = quinolinate + 5-phospho-alpha-D-ribose 1-diphosphate + 2 H(+) [RHEA:12733]

Sub-pathway: deamido-NAD(+) from nicotinate D-ribonucleotide
Step 1 of 1: nicotinate-nucleotide adenylyltransferase (EC 2.7.7.18). Genes: nadD (CLCY_2c03170, A0A0J8D634)
  nicotinate beta-D-ribonucleotide + ATP + H(+) = deamido-NAD(+) + diphosphate [RHEA:22860]

Sub-pathway: NAD(+) from deamido-NAD(+) (ammonia route)
Step 1 of 1: NAD(+) synthase (EC 6.3.1.5). Genes: nadE (CLCY_2c00130, A0A0J8DAC4)
  deamido-NAD(+) + NH4(+) + ATP = AMP + diphosphate + NAD(+) + H(+) [RHEA:21188]
